A KEGG organism pathway
Organism: Actinomyces weissii (Prokaryotes > Bacteria > Actinomycetota > Actinomyces)
Derived from the reference map by orthology, which does not show that the pathway is active here.

Reaction sequence 1:
(1) L-Aspartate => 4-Phospho-L-aspartate. ATP + L-Aspartate <=> ADP + 4-Phospho-L-aspartate (R00480, EC 2.7.2.4). Catalysed by aspartate kinase: JG540_09495.
(2) 4-Phospho-L-aspartate => L-Aspartate 4-semialdehyde. L-Aspartate 4-semialdehyde + Orthophosphate + NADP+ <=> 4-Phospho-L-aspartate + NADPH + H+ (R02291, EC 1.2.1.11). Catalysed by aspartate-semialdehyde dehydrogenase: JG540_09490.
(3) L-Aspartate 4-semialdehyde => (2S,4S)-4-Hydroxy-2,3,4,5-tetrahydrodipicolinate. L-Aspartate 4-semialdehyde + Pyruvate <=> (2S,4S)-4-Hydroxy-2,3,4,5-tetrahydrodipicolinate + H2O (R10147, EC 4.3.3.7). Catalysed by 4-hydroxy-tetrahydrodipicolinate synthase: JG540_03660, dapA (JG540_04030).
(4) (2S,4S)-4-Hydroxy-2,3,4,5-tetrahydrodipicolinate => 2,3,4,5-Tetrahydrodipicolinate. 2,3,4,5-Tetrahydrodipicolinate + NAD+ + H2O <=> (2S,4S)-4-Hydroxy-2,3,4,5-tetrahydrodipicolinate + NADH + H+ (R04198, EC 1.17.1.8). Catalysed by 4-hydroxy-tetrahydrodipicolinate reductase: JG540_04020. Alternatively: 2,3,4,5-Tetrahydrodipicolinate + NADP+ + H2O <=> (2S,4S)-4-Hydroxy-2,3,4,5-tetrahydrodipicolinate + NADPH + H+ (R04199, EC 1.17.1.8). Catalysed by 4-hydroxy-tetrahydrodipicolinate reductase: JG540_04020.
(5) 2,3,4,5-Tetrahydrodipicolinate => L-2-Amino-6-oxoheptanedioate. L-2-Amino-6-oxoheptanedioate <=> 2,3,4,5-Tetrahydrodipicolinate + H2O (R04336). Non-enzymatic.
(6) L-2-Amino-6-oxoheptanedioate <=> meso-2,6-Diaminoheptanedioate. meso-2,6-Diaminoheptanedioate + NADP+ + H2O <=> L-2-Amino-6-oxoheptanedioate + Ammonia + NADPH + H+ (R02755, EC 1.4.1.16). Catalysed by diaminopimelate dehydrogenase: JG540_08605.
(7) meso-2,6-Diaminoheptanedioate => L-Lysine. meso-2,6-Diaminoheptanedioate <=> L-Lysine + CO2 (R00451, EC 4.1.1.20). Catalysed by diaminopimelate decarboxylase: lysA (JG540_07750).

Reaction sequence 2 (genes listed for only part of it):
(1) L-Aspartate => 4-Phospho-L-aspartate. Reaction R00480 (JG540_09495), as in step 1 of reaction sequence 1.
(2) 4-Phospho-L-aspartate => L-Aspartate 4-semialdehyde. Reaction R02291 (JG540_09490), as in step 2 of reaction sequence 1.
(3) L-Aspartate 4-semialdehyde => (2S,4S)-4-Hydroxy-2,3,4,5-tetrahydrodipicolinate. Reaction R10147 (JG540_03660, dapA), as in step 3 of reaction sequence 1.
(4) (2S,4S)-4-Hydroxy-2,3,4,5-tetrahydrodipicolinate => 2,3,4,5-Tetrahydrodipicolinate. Reaction R04198 (JG540_04020), as in step 4 of reaction sequence 1. Alternatively: Reaction R04199 (JG540_04020), as in step 4 of reaction sequence 1.
(5) 2,3,4,5-Tetrahydrodipicolinate => N-Succinyl-2-L-amino-6-oxoheptanedioate. Succinyl-CoA + 2,3,4,5-Tetrahydrodipicolinate + H2O <=> CoA + N-Succinyl-2-L-amino-6-oxoheptanedioate (R04365, EC 2.3.1.117). Catalysed by 2,3,4,5-tetrahydropyridine-2,6-dicarboxylate N-succinyltransferase: dapD (JG540_08465).
(6) N-Succinyl-2-L-amino-6-oxoheptanedioate <=> N-Succinyl-LL-2,6-diaminoheptanedioate. Reaction R04475. No gene is listed for this step.
(7) N-Succinyl-LL-2,6-diaminoheptanedioate => LL-2,6-Diaminoheptanedioate. Reaction R02734. No gene is listed for this step.
(8) LL-2,6-Diaminoheptanedioate <=> meso-2,6-Diaminoheptanedioate (R02735, EC 5.1.1.7). Catalysed by diaminopimelate epimerase: JG540_03970.
(9) meso-2,6-Diaminoheptanedioate => L-Lysine. Reaction R00451 (lysA), as in step 7 of reaction sequence 1.

Further reactions:
* 2-Oxoadipate <=> L-2-Aminoadipate. L-2-Aminoadipate + 2-Oxoglutarate <=> 2-Oxoadipate + L-Glutamate (R01939, EC 2.6.1.39). Catalysed by 2-aminoadipate transaminase: JG540_10155.
* meso-2,6-Diaminoheptanedioate => UDP-N-acetylmuramoyl-L-alanyl-gamma-D-glutamyl-meso-2,6-diaminopimelate. ATP + UDP-N-acetylmuramoyl-L-alanyl-D-glutamate + meso-2,6-Diaminoheptanedioate <=> ADP + Orthophosphate + UDP-N-acetylmuramoyl-L-alanyl-gamma-D-glutamyl-meso-2,6-diaminopimelate (R02788, EC 6.3.2.13). Catalysed by UDP-N-acetylmuramoyl-L-alanyl-D-glutamate--2,6-diaminopimelate ligase: JG540_04085.
* UDP-N-acetylmuramoyl-L-alanyl-gamma-D-glutamyl-meso-2,6-diaminopimelate => UDP-N-acetylmuramoyl-L-alanyl-D-glutamyl-6-carboxy-L-lysyl-D-alanyl-D-alanine. ATP + UDP-N-acetylmuramoyl-L-alanyl-gamma-D-glutamyl-meso-2,6-diaminopimelate + D-Alanyl-D-alanine <=> ADP + Orthophosphate + UDP-N-acetylmuramoyl-L-alanyl-D-glutamyl-6-carboxy-L-lysyl-D-alanyl-D-alanine (R04617, EC 6.3.2.10). Catalysed by UDP-N-acetylmuramoyl-tripeptide--D-alanyl-D-alanine ligase: JG540_04090.
* L-Homoserine <=> L-Aspartate 4-semialdehyde. L-Homoserine + NAD+ <=> L-Aspartate 4-semialdehyde + NADH + H+ (R01773, EC 1.1.1.3). Catalysed by homoserine dehydrogenase: JG540_07745.
* L-Homoserine <=> L-Aspartate 4-semialdehyde. L-Homoserine + NADP+ <=> L-Aspartate 4-semialdehyde + NADPH + H+ (R01775, EC 1.1.1.3). Catalysed by homoserine dehydrogenase: JG540_07745.

This pathway is Lysine biosynthesis - Actinomyces weissii.
KEGG pathway awe00300
Class: Metabolism > Amino acid metabolism

Modules complete in this genome:
* Lysine biosynthesis, DAP dehydrogenase pathway, aspartate => lysine (M00526)
